Protein translocation > nucleus > nuclear pore complex (NPC) > central subcomplex > nucleoporin (NUP54)
Arabidopsis thaliana, MapMan bin assignment (MapMan store resource 532)

Identifier: 23.5.1.6.4
Parent bin: Protein translocation > nucleus > nuclear pore complex (NPC) > central subcomplex

Genes assigned to this bin (1):
- AT1G24310 (nuclear pore complex protein)
